Pathway: Quorum sensing - Clostridium scindens
KEGG pathway csci02024
Organism: Clostridium scindens (Prokaryotes > Bacteria > Clostridia > Lachnoclostridium)
Derived from the reference map by orthology, which does not show that the pathway is active here.
Class: Cellular Processes > Cellular community - prokaryotes

[Interactions and regulation (reference wiring, genes placed by orthology)]
  Oxygen activates phoR_4.
  luxS is linked to R-THMF (relation type not given).
  cssS_1/creC activates phoP_4/phoP_5 by phosphorylation.
  phoP_4/phoP_5 induces expression of cssS_1/creC, phoP_4/phoP_5, yxlF_8, HDCHBGLK_02892 [nisE] and HDCHBGLK_02893 [nisG].

[Genes]
  luxS (HDCHBGLK_03274): S-ribosylhomocysteine lyase [K07173; EC 4.4.1.21]
  kdpE_1 (HDCHBGLK_00093): KDP operon transcriptional regulatory protein KdpE [K07667]
  kdpE_2 (HDCHBGLK_01612): KDP operon transcriptional regulatory protein KdpE [K07667]
  kdpE_3 (HDCHBGLK_01620): KDP operon transcriptional regulatory protein KdpE [K07667]
  kdpE_4 (HDCHBGLK_03247): KDP operon transcriptional regulatory protein KdpE [K07667]
  HDCHBGLK_01890: hypothetical protein [K02055]
  phnV (HDCHBGLK_01892): Putative 2-aminoethylphosphonate transport system permease protein PhnV [K02053]
  potH (HDCHBGLK_01891): Putrescine transport system permease protein PotH [K02054]
  cysA (HDCHBGLK_01893): Sulfate/thiosulfate import ATP-binding protein CysA [K02052]
  HDCHBGLK_03276: Long-chain-fatty-acid--CoA ligase FadD15 [K01897; EC 6.2.1.3]
  HDCHBGLK_02311: hypothetical protein [K09936]
  phoR_4 (HDCHBGLK_01610): Alkaline phosphatase synthesis sensor protein PhoR [K14982; EC 2.7.13.3]
  oppD_1 (HDCHBGLK_00614): Oligopeptide transport ATP-binding protein OppD [K15583]
  oppD_2 (HDCHBGLK_00943): Oligopeptide transport ATP-binding protein OppD [K15583]
  oppD_3 (HDCHBGLK_01706): Oligopeptide transport ATP-binding protein OppD [K15583]
  oppF_1 (HDCHBGLK_00613): Oligopeptide transport ATP-binding protein OppF [K10823]
  oppF_2 (HDCHBGLK_00944): Oligopeptide transport ATP-binding protein OppF [K10823]
  oppF_3 (HDCHBGLK_01707): Oligopeptide transport ATP-binding protein OppF [K10823]
  appA_1 (HDCHBGLK_00617): Oligopeptide-binding protein AppA [K02035]
  appA_2 (HDCHBGLK_00940): Oligopeptide-binding protein AppA [K02035]
  appA_3 (HDCHBGLK_01330): Oligopeptide-binding protein AppA [K02035]
  dppA (HDCHBGLK_01703): Periplasmic dipeptide transport protein [K02035]
  appA_4 (HDCHBGLK_02244): Oligopeptide-binding protein AppA [K02035]
  dppB_1 (HDCHBGLK_00616): Dipeptide transport system permease protein DppB [K02033]
  dppB_2 (HDCHBGLK_00941): Dipeptide transport system permease protein DppB [K02033]
  dppB_3 (HDCHBGLK_01331): Dipeptide transport system permease protein DppB [K02033]
  nikB (HDCHBGLK_01704): Nickel transport system permease protein NikB [K02033]
  dppB_4 (HDCHBGLK_02245): Dipeptide transport system permease protein DppB [K02033]
  oppC_1 (HDCHBGLK_00615): Oligopeptide transport system permease protein OppC [K02034]
  oppC_2 (HDCHBGLK_00942): Oligopeptide transport system permease protein OppC [K02034]
  dppC (HDCHBGLK_01332): Dipeptide transport system permease protein DppC [K02034]
  oppC_3 (HDCHBGLK_01705): Oligopeptide transport system permease protein OppC [K02034]
  gsiD (HDCHBGLK_02246): Glutathione transport system permease protein GsiD [K02034]
  HDCHBGLK_01333: putative ABC transporter ATP-binding protein [K02031]
  oppD_4 (HDCHBGLK_02247): Oligopeptide transport ATP-binding protein OppD [K02031]
  oppF_4 (HDCHBGLK_02248): Oligopeptide transport ATP-binding protein OppF [K02032]
  yidC2 (HDCHBGLK_01193): Membrane protein insertase YidC 2 [K03217]
  HDCHBGLK_01411: hypothetical protein [K12257]
  HDCHBGLK_03418: hypothetical protein [K12257]
  secE (HDCHBGLK_00817): Protein translocase subunit SecE [K03073]
  secG (HDCHBGLK_02166): putative protein-export membrane protein SecG [K03075]
  secY (HDCHBGLK_00515): Protein translocase subunit SecY [K03076]
  HDCHBGLK_02820: hypothetical protein [K03210]
  secA (HDCHBGLK_00029): Protein translocase subunit SecA [K03070; EC 7.4.2.8]
  ftsY (HDCHBGLK_02919): Signal recognition particle receptor FtsY [K03110]
  ffh (HDCHBGLK_03244): Signal recognition particle protein [K03106; EC 3.6.5.4]
  spo0A_3 (HDCHBGLK_03101): Stage 0 sporulation protein A [K07699]
  cssS_1 (HDCHBGLK_02145): Sensor histidine kinase CssS [K20487; EC 2.7.13.3]
  creC (HDCHBGLK_02895): Sensor protein CreC [K20487; EC 2.7.13.3]
  phoP_4 (HDCHBGLK_02144): Alkaline phosphatase synthesis transcriptional regulatory protein PhoP [K20488]
  phoP_5 (HDCHBGLK_02894): Alkaline phosphatase synthesis transcriptional regulatory protein PhoP [K20488]
  yxlF_8 (HDCHBGLK_02891): putative ABC transporter ATP-binding protein YxlF [K20490]
  HDCHBGLK_02892: hypothetical protein [K20491]
  HDCHBGLK_02893: hypothetical protein [K20492]
